Polycyclic aromatic hydrocarbon degradation - Variovorax boronicumulans
KEGG pathway vbo00624
Organism: Variovorax boronicumulans (Prokaryotes > Bacteria > Betaproteobacteria > Variovorax)
The steps and any description are KEGG's general ones. This genome's genes are matched to them by orthology.
Class: Metabolism > Xenobiotics biodegradation and metabolism

Reactions:
- Phthalate => cis-4,5-Dihydroxycyclohexa-1(6),2-diene-1,2-dicarboxylate. Phthalate + Oxygen + NADH + H+ <=> cis-4,5-Dihydroxycyclohexa-1(6),2-diene-1,2-dicarboxylate + NAD+ (R03630, EC 1.14.12.7). Catalysed by phthalate 4,5-dioxygenase: CKY39_21970.
- 3,4-Dihydroxybenzoate => 3-Carboxy-cis,cis-muconate. 3,4-Dihydroxybenzoate + Oxygen <=> 3-Carboxy-cis,cis-muconate (R01631, EC 1.13.11.3). Catalysed by protocatechuate 3,4-dioxygenase, alpha subunit: pcaG (CKY39_28120); protocatechuate 3,4-dioxygenase, beta subunit: pcaH (CKY39_28115).
- Fluorene => Fluoren-9-ol. Fluorene + Oxygen + NADH + H+ <=> Fluoren-9-ol + NAD+ + H2O (R05422, EC 1.14.12.12, 1.14.12.-). Catalysed by naphthalene 1,2-dioxygenase ferredoxin component: CKY39_17825; naphthalene 1,2-dioxygenase ferredoxin reductase component: CKY39_17850.
- Fluorene => (+)-(3S,4R)-cis-3,4-Dihydroxy-3,4-dihydrofluorene. Fluorene + Oxygen + NADH + H+ <=> (+)-(3S,4R)-cis-3,4-Dihydroxy-3,4-dihydrofluorene + NAD+ (R05423, EC 1.14.12.12). Catalysed by naphthalene 1,2-dioxygenase ferredoxin component: CKY39_17825; naphthalene 1,2-dioxygenase ferredoxin reductase component: CKY39_17850.
- Anthracene => Anthracene-cis-1,2-dihydrodiol. Anthracene + Oxygen + NADH + H+ <=> Anthracene-cis-1,2-dihydrodiol + NAD+ (R07704, EC 1.14.12.12). Catalysed by naphthalene 1,2-dioxygenase ferredoxin component: CKY39_17825; naphthalene 1,2-dioxygenase ferredoxin reductase component: CKY39_17850.
- Benzo[a]pyrene => Benzo[a]pyrene-cis-9,10-dihydrodiol. Benzo[a]pyrene + Oxygen + NADH + H+ <=> Benzo[a]pyrene-cis-9,10-dihydrodiol + NAD+ (R09159, EC 1.14.12.12). Catalysed by naphthalene 1,2-dioxygenase ferredoxin component: CKY39_17825; naphthalene 1,2-dioxygenase ferredoxin reductase component: CKY39_17850.
